MapMan bin: Photosynthesis > photophosphorylation > photosystem II > assembly > assembly factor (Psb32)
Species: Prasinoderma coloniale
Database: MapMan bin assignment (PLAZA 5.0)
Identifier: 1.1.1.3.12
Parent bin: Photosynthesis > photophosphorylation > photosystem II > assembly

Genes assigned to this bin (1):
- PRCOL_00003436
